Organism: Davidia involucrata
Source: MapMan bin assignment (PLAZA 5.0)

Subgroup 1 (7):
Dinv09198, Dinv20364, Dinv33446, Dinv36720, Dinv36796, Dinv37807, Dinv42349

Subgroup 2 (22):
Dinv05409, Dinv07374, Dinv11712, Dinv13923, Dinv22248, Dinv23943, Dinv24258, Dinv24357, Dinv26714, Dinv28410, Dinv28662, Dinv29618, Dinv35229, Dinv35990, Dinv38412, Dinv38930, Dinv39724, Dinv39885, Dinv40778, Dinv41136, Dinv42165, Dinv44501

Subgroup 3 (10):
Dinv14934, Dinv33482, Dinv29894, Dinv20197, Dinv23260, Dinv12015, Dinv16741, Dinv02053, Dinv35075, Dinv34058

Subgroup 4 (22):
Dinv38521, Dinv29061, Dinv04839, Dinv05465, Dinv18295, Dinv08077, Dinv11558, Dinv44532, Dinv12272, Dinv20595, Dinv18491, Dinv17760, Dinv08084, Dinv05838, Dinv02416, Dinv08076, Dinv05711, Dinv07856, Dinv11376, Dinv02415, Dinv12200, Dinv10308

MapMan bin: Protein modification > phosphorylation > STE protein kinase superfamily
Identifier: 18.4.2
Parent bin: Protein modification > phosphorylation
Child terms with annotated genes: Protein modification > phosphorylation > STE protein kinase superfamily > protein kinase (MAPKK) (7); Protein modification > phosphorylation > STE protein kinase superfamily > protein kinase (MAP3K-MEKK) (22); Protein modification > phosphorylation > STE protein kinase superfamily > protein kinase (MAP4K) (10); Protein modification > phosphorylation > STE protein kinase superfamily > protein kinase (MAP3K-WNK) (22)
